Organism: Kangiella spongicola. Proteins placed by automatic annotation (unreviewed entries).

Member: 6-carboxytetrahydropterin synthase (EC 4.1.2.50). Genes: DL796_09035 (A0A318CZT6)
  7,8-dihydroneopterin 3'-triphosphate + H2O = 6-carboxy-5,6,7,8-tetrahydropterin + triphosphate + acetaldehyde + 2 H(+) [RHEA:27966]
Member: 7-carboxy-7-deazaguanine synthase (EC 4.3.99.3). Genes: queE (DL796_06835, A0A318D8G8)
  6-carboxy-5,6,7,8-tetrahydropterin + H(+) = 7-carboxy-7-carbaguanine + NH4(+) [RHEA:27974]
Member: 7-cyano-7-deazaguanine synthase (EC 6.3.4.20). Genes: queC (DL796_06830, A0A318D1Q0)
  7-carboxy-7-carbaguanine + NH4(+) + 2 ATP = 7-cyano-7-carbaguanine + 2 AMP + 2 diphosphate + 2 H(+) [RHEA:27982]

Pathway: 7-cyano-7-deazaguanine biosynthesis (purine metabolism) in Kangiella spongicola.
